A KEGG organism pathway
Organism: Pseudocoprococcus catus (Prokaryotes > Bacteria > Clostridia > Pseudocoprococcus)
The steps and any description are KEGG's general ones. This genome's genes are matched to them by orthology.

Reactions:
- CDP-choline + (FucNAc4N)1 (GalNAc)2 (Glc)1 (Rib-ol)1 (P)1 (PP-Und)1 => (Cho)1 (FucNAc4N)1 (GalNAc)2 (Glc)1 (Rib-ol)1 (P)2 (PP-Und)1. CDP-choline + G13199 <=> CMP + G13200 (R12821, EC 2.7.8.-). Catalysed by lipopolysaccharide cholinephosphotransferase: CC1_04110.
- di-trans,poly-cis-Undecaprenyl diphosphate => di-trans,poly-cis-Undecaprenyl phosphate. di-trans,poly-cis-Undecaprenyl diphosphate + H2O <=> di-trans,poly-cis-Undecaprenyl phosphate + Orthophosphate (R05627, EC 3.6.1.27). Catalysed by undecaprenyl-diphosphatase: CC1_20010.
- CDP-glycerol + 4-O-[(2R)-1-Glycerophospho]-N-acetyl-beta-D-mannosaminyl-(1->4)-N-acetyl-alpha-D-glucosaminyl-diphospho-ditrans,octacis-undecaprenol => PolyGroP-WTA. n CDP-glycerol + 4-O-[(2R)-1-Glycerophospho]-N-acetyl-beta-D-mannosaminyl-(1->4)-N-acetyl-alpha-D-glucosaminyl-diphospho-ditrans,octacis-undecaprenol <=> n CMP + PolyGroP-WTA (R12861, EC 2.7.8.12). Catalysed by CDP-glycerol glycerophosphotransferase: CC1_07490.

Other genes on the map:
- CC1_05390: cell envelope-related function transcriptional attenuator common domain [K01005; EC 2.7.8.-]
- CC1_32540: cell envelope-related function transcriptional attenuator common domain [K01005; EC 2.7.8.-]

This pathway is Teichoic acid biosynthesis - Pseudocoprococcus catus.
KEGG pathway cct00552
Class: Metabolism > Glycan biosynthesis and metabolism
